One carbon pool by folate - Thiocystis violascens
KEGG pathway tvi00670
Organism: Thiocystis violascens (Prokaryotes > Bacteria > other Gammaproteobacteria > Thiocystis)
Derived from the reference map by orthology, which does not show that the pathway is active here.
Class: Metabolism > Metabolism of cofactors and vitamins

[C1-unit interconversion, prokaryotes (module M00140, partly present)]
1. Tetrahydrofolate <=> 5,10-Methylenetetrahydrofolate. 5,10-Methylenetetrahydrofolate + Glycine + H2O <=> Tetrahydrofolate + L-Serine (R00945, EC 2.1.2.1). Catalysed by glycine hydroxymethyltransferase: Thivi_1030.
2. 5,10-Methylenetetrahydrofolate <=> 5,10-Methenyltetrahydrofolate. 5,10-Methylenetetrahydrofolate + NADP+ <=> 5,10-Methenyltetrahydrofolate + NADPH (R01220, EC 1.5.1.5). Catalysed by methylenetetrahydrofolate dehydrogenase (NADP+) / methenyltetrahydrofolate cyclohydrolase: Thivi_3625.
3. 5,10-Methenyltetrahydrofolate <=> 10-Formyltetrahydrofolate. 5,10-Methenyltetrahydrofolate + H2O <=> 10-Formyltetrahydrofolate + H+ (R01655, EC 3.5.4.9). Catalysed by methylenetetrahydrofolate dehydrogenase (NADP+) / methenyltetrahydrofolate cyclohydrolase: Thivi_3625.
4. 10-Formyltetrahydrofolate <=> Tetrahydrofolate. Reaction R00943. No gene is listed for this step.

[Methionine degradation (module M00035, partly present)]
1. L-Methionine => S-Adenosyl-L-methionine. Orthophosphate + Diphosphate + S-Adenosyl-L-methionine <=> ATP + L-Methionine + H2O (R00177, EC 2.5.1.6). Catalysed by S-adenosylmethionine synthetase: Thivi_2350.
2. S-Adenosyl-L-methionine => S-Adenosyl-L-homocysteine. Reaction R04858. No gene is listed for this step.
3. S-Adenosyl-L-homocysteine => L-Homocysteine. S-Adenosyl-L-homocysteine + H2O <=> Adenosine + L-Homocysteine (R00192, EC 3.13.2.1). Catalysed by adenosylhomocysteinase: Thivi_3579.
4. L-Serine + L-Homocysteine => L-Cystathionine. Reaction R01290. No gene is listed for this step.

[Further reactions]
* 5-Methyltetrahydrofolate <=> Tetrahydrofolate. 5-Methyltetrahydrofolate + L-Homocysteine <=> Tetrahydrofolate + L-Methionine (R00946, EC 2.1.1.13). Catalysed by 5-methyltetrahydrofolate--homocysteine methyltransferase: Thivi_1704.
* Tetrahydrofolate <=> 5,10-Methylenetetrahydrofolate. [Protein]-S8-aminomethyldihydrolipoyllysine + Tetrahydrofolate <=> Dihydrolipoylprotein + 5,10-Methylenetetrahydrofolate + Ammonia (R04125, EC 2.1.2.10). Catalysed by glycine cleavage system T protein (aminomethyltransferase): Thivi_1838.
* 5,10-Methylenetetrahydrofolate <=> Dihydrofolate. dUMP + 5,10-Methylenetetrahydrofolate <=> Dihydrofolate + dTMP (R02101, EC 2.1.1.45). Catalysed by thymidylate synthase: Thivi_4329.
* Dihydrofolate <=> Tetrahydrofolate. Tetrahydrofolate + NAD+ <=> Dihydrofolate + NADH + H+ (R00936, EC 1.5.1.3). Catalysed by dihydrofolate reductase: Thivi_0961.
* Dihydrofolate <=> Tetrahydrofolate. Tetrahydrofolate + NADP+ <=> Dihydrofolate + NADPH + H+ (R00939, EC 1.5.1.3). Catalysed by dihydrofolate reductase: Thivi_0961.
* 5,10-Methylenetetrahydrofolate => 5-Methyltetrahydrofolate. 5-Methyltetrahydrofolate + NAD+ <=> 5,10-Methylenetetrahydrofolate + NADH + H+ (R07168, EC 1.5.1.54). Catalysed by methylenetetrahydrofolate reductase (NADH): Thivi_3583.
* 5,10-Methenyltetrahydrofolate => Folinic acid. Folinic acid <=> 5,10-Methenyltetrahydrofolate + H2O (R02300, EC 2.1.2.10). Catalysed by glycine cleavage system T protein (aminomethyltransferase): Thivi_1838.
* Folinic acid => 5,10-Methenyltetrahydrofolate. ATP + Folinic acid + H+ <=> ADP + Orthophosphate + 5,10-Methenyltetrahydrofolate (R02301, EC 6.3.3.2). Catalysed by 5-formyltetrahydrofolate cyclo-ligase: Thivi_3390.
* 5,10-Methenyltetrahydrofolate => Tetrahydrofolate. 5'-Phosphoribosylglycinamide + 5,10-Methenyltetrahydrofolate + H2O <=> 5'-Phosphoribosyl-N-formylglycinamide + Tetrahydrofolate (R04326, EC 2.1.2.2). Catalysed by phosphoribosylglycinamide formyltransferase 1: Thivi_1140.
* 10-Formyltetrahydrofolate <=> Tetrahydrofolate. 10-Formyltetrahydrofolate + 5'-Phosphoribosylglycinamide <=> Tetrahydrofolate + 5'-Phosphoribosyl-N-formylglycinamide (R04325, EC 2.1.2.2). Catalysed by phosphoribosylglycinamide formyltransferase 1: Thivi_1140.
* 10-Formyltetrahydrofolate <=> Tetrahydrofolate. 10-Formyltetrahydrofolate + 1-(5'-Phosphoribosyl)-5-amino-4-imidazolecarboxamide <=> Tetrahydrofolate + 1-(5'-Phosphoribosyl)-5-formamido-4-imidazolecarboxamide (R04560, EC 2.1.2.3). Catalysed by phosphoribosylaminoimidazolecarboxamide formyltransferase / IMP cyclohydrolase: Thivi_1112.
* Folate => Tetrahydrofolate. Tetrahydrofolate + 2 NAD+ <=> Folate + 2 NADH + 2 H+ (R00937, EC 1.5.1.3). Catalysed by dihydrofolate reductase: Thivi_0961.
* Folate => Tetrahydrofolate. Tetrahydrofolate + 2 NADP+ <=> Folate + 2 NADPH + 2 H+ (R00940, EC 1.5.1.3). Catalysed by dihydrofolate reductase: Thivi_0961.
* Folate <=> Dihydrofolate. Dihydrofolate + NAD+ <=> Folate + NADH + H+ (R02235, EC 1.5.1.3). Catalysed by dihydrofolate reductase: Thivi_0961.
* Folate <=> Dihydrofolate. Dihydrofolate + NADP+ <=> Folate + NADPH + H+ (R02236, EC 1.5.1.3). Catalysed by dihydrofolate reductase: Thivi_0961.

[Other genes on the map]
* Thivi_1840: glycine cleavage system protein P [K00282; EC 1.4.4.2]
* Thivi_1842: glycine cleavage system protein P [K00283; EC 1.4.4.2]
* Thivi_0001: pyruvate/2-oxoglutarate dehydrogenase complex, dihydrolipoamide dehydrogenase component [K00382; EC 1.8.1.4]
* Thivi_3404: dihydrolipoamide dehydrogenase [K00382; EC 1.8.1.4]
* Thivi_1839: glycine cleavage system H protein [K02437]

[Modules complete in this genome]
* Tetrahydrofolate biosynthesis, GTP => THF (M00126)
* Glycine cleavage system (M00621)
